Methionine Metabolism in Ruegeria meonggei CECT 8411
Subsystem of EMBL GEMs Ruegeria meonggei CECT 8411, a genome-scale metabolic model of Ruegeria meonggei CECT 8411. It holds 18 reactions and 12 genes.
The model file names no subsystems; reactions are grouped by the subsystem or pathway that their identifiers have in BiGG, VMH, KEGG or MetaCyc, so a group may be only a fragment of its pathway.

1. Homoserine O trans acetylase (HSERTA), EC 2.3.1.31
   Acetyl-CoA + L-Homoserine <-> CoA + O Acetyl L homoserine  (cytosol)
   Genes: WP_085821718.1 or WP_085823164.1 or WP_085823961.1

2. O acetylhomoserine  thiol  lyase (AHSERL2), EC 2.5.1.49
   Hydrogen sulfide + O Acetyl L homoserine -> Acetate + H+ + L-Homocysteine  (cytosol)
   Genes: WP_085821718.1 or WP_085823449.1

3. Adenosylhomocysteinase (AHCi), EC 3.3.1.1
   S-Adenosyl-L-homocysteine + H2O <-> Adenosine + L-Homocysteine  (cytosol)
   Genes: WP_085822446.1

4. Homocysteine S-methyltransferase (HCYSMT), EC 2.1.1.10
   S-Adenosyl-L-methionine + L-Homocysteine -> S-Adenosyl-L-homocysteine + H+ + L-Methionine  (cytosol)
   Genes: WP_085823365.1

5. Methionine adenosyltransferase (METAT), EC 2.5.1.6
   ATP + H2O + L-Methionine -> S-Adenosyl-L-methionine + Phosphate + Diphosphate  (cytosol)
   Genes: WP_085824277.1

6. Methionine g lyase (METGL), EC 4.4.1.11
   H2O + L-Methionine -> 2-Oxobutanoate + Ammonium + Methanethiol  (cytosol)
   Genes: WP_085823449.1

7. Methionine oxidation (spontaneous) (METOX1s)
   Hydrogen peroxide + L-Methionine -> H2O + L-Methionine Sulfoxide  (cytosol)
   Genes: none (spontaneous)

8. L-methionine-S-oxide reductase (METSOXR1), EC 1.8.4.14
   L-Methionine Sulfoxide + Reduced thioredoxin -> H2O + L-Methionine + Oxidized thioredoxin  (cytosol)
   Genes: WP_085822395.1 or WP_085822396.1

9. Methionine oxidation 2 (spontaneous) (METOX2s)
   Hydrogen peroxide + L-Methionine -> H2O + L-methionine-R-sulfoxide  (cytosol)
   Genes: none (spontaneous)

10. L-methionine-R-sulfoxide reductase (METSOXR2), EC 1.8.4.14
   L-methionine-R-sulfoxide + Reduced thioredoxin -> H2O + L-Methionine + Oxidized thioredoxin  (cytosol)
   Genes: WP_085822395.1

11. Methionine synthase (METS), EC 2.1.1.13
   5-Methyltetrahydrofolate + L-Homocysteine -> H+ + L-Methionine + 5,6,7,8-Tetrahydrofolate  (cytosol)
   Genes: WP_085820608.1

12. Metb1 (METB1), EC 2.5.1.48
   L-Cysteine + O Acetyl L homoserine -> Acetate + L-Cystathionine + H+  (cytosol)
   Genes: WP_085823449.1

13. Cystathionine g lyase (CYSTGL), EC 4.4.1.1
   L-Cystathionine + H2O -> 2-Oxobutanoate + L-Cysteine + Ammonium  (cytosol)
   Genes: WP_085823449.1

14. O-succinylhomoserine lyase (L-cysteine) (SHSL1), EC 2.5.1.48
   L-Cysteine + O-Succinyl-L-homoserine -> L-Cystathionine + H+ + Succinate  (cytosol)
   Genes: WP_085821718.1 or WP_085823449.1 or (WP_085821786.1 and WP_085823449.1)

15. Cystathionine b-lyase (CYSTL), EC 4.4.1.8
   L-Cystathionine + H2O -> L-Homocysteine + Ammonium + Pyruvate  (cytosol)
   Genes: WP_085821718.1 or WP_085823449.1 or WP_085824442.1

16. Homoserine O-succinyltransferase (HSST), EC 2.3.1.46
   L-Homoserine + Succinyl-CoA -> CoA + O-Succinyl-L-homoserine  (cytosol)
   Genes: WP_085823961.1

17. O-succinylhomoserine lyase (H2S) (SHSL2r), EC 2.5.1.48
   Hydrogen sulfide + O-Succinyl-L-homoserine -> H+ + L-Homocysteine + Succinate  (cytosol)
   Genes: WP_085821718.1 or WP_085823449.1

18. O succinylhomoserine lyase  elimination   reversible (SHSL4r), EC 4.2.99.9
   H2O + O-Succinyl-L-homoserine -> 2-Oxobutanoate + H+ + Ammonium + Succinate  (cytosol)
   Genes: WP_085823449.1 or (WP_085821786.1 and WP_085823449.1)